Organism: Aquilegia oxysepala
Source: MapMan bin assignment (PLAZA 5.0)

Genes assigned to this bin (3):
- Aqoxy4G00023
- Aqoxy4G00362
- Aqoxy5G01199

MapMan bin: RNA biosynthesis > RNA polymerase III-dependent transcription > TFIIIb transcription factor complex > component BRF1
Identifier: 15.4.3.1
Parent bin: RNA biosynthesis > RNA polymerase III-dependent transcription > TFIIIb transcription factor complex
